Menaquinone biosynthesis in Actinacidiphila reveromycinica

Class: Quinol/quinone metabolism. Proteins placed by automatic annotation (unreviewed entries).

Sub-pathway: menaquinol from 1,4-dihydroxy-2-naphthoate
Step 2 of 2: demethylmenaquinone methyltransferase (EC 2.1.1.163). Genes: menG (RVR_6020, A0A7U3VQ71)
  a 2-demethylmenaquinol + S-adenosyl-L-methionine = a menaquinol + S-adenosyl-L-homocysteine + H(+) [RHEA:42640]

Not placed at a step:
Member: futalosine hydrolase (EC 3.2.2.26). Genes: mqnB (RVR_3948, A0A7U3USG1)
  futalosine + H2O = dehypoxanthine futalosine + hypoxanthine [RHEA:25904]
Member: aminodeoxyfutalosine synthase (EC 2.5.1.120). Genes: mqnE (RVR_6005, A0A7U3VQ29)
  3-[(1-carboxyvinyl)-oxy]benzoate + S-adenosyl-L-methionine + H2O = 6-amino-6-deoxyfutalosine + hydrogencarbonate + L-methionine + H(+) [RHEA:33075]
Member: cyclic dehypoxanthinyl futalosine synthase (EC 1.21.98.1). Genes: mqnC (RVR_6018, A0A7U3UV86)
  dehypoxanthine futalosine + S-adenosyl-L-methionine = cyclic dehypoxanthinylfutalosinate + 5'-deoxyadenosine + L-methionine + H(+) [RHEA:33083]
Member: 5,8-dihydroxy-2-naphthoate synthase (EC 4.1.99.29). Genes: mqnD (RVR_3950, A0A7U3USL7)
  cyclic dehypoxanthinylfutalosinate = 1,4-dihydroxy-6-naphthoate + dihydroxyacetone [RHEA:33087]
Member: chorismate dehydratase (EC 4.2.1.151). Genes: mqnA (RVR_6017, A0A7U3UV41)
  chorismate = 3-[(1-carboxyvinyl)-oxy]benzoate + H2O [RHEA:40051]
